Pathway: Phosphotransferase system (PTS) - Rodentibacter caecimuris
KEGG pathway rhey02060
Organism: Rodentibacter caecimuris (Prokaryotes > Bacteria > other Gammaproteobacteria > Rodentibacter)
Genes are placed on KEGG's reference pathway by orthology. The organism may not use every step.
Class: Environmental Information Processing > Membrane transport

## Interactions and regulation (reference wiring, genes placed by orthology)
ptsI activates ptsH by phosphorylation.
ptsH activates the complex of FEE42_12355 [crr] + FEE42_10030 [ptsG], FEE42_05580 [nagE], FEE42_12355 [crr], FEE42_04840 [scrA], the complex of treB + FEE42_12355 [crr], the complex of manZ/FEE42_07010 [manZ] + FEE42_07015 [manY]/FEE42_12440 [manY] + FEE42_07025 [manXa] and the complex of FEE42_03145 [ulaB] + FEE42_03150 [ulaC] by phosphorylation.
The complex of FEE42_12355 [crr] + FEE42_10030 [ptsG] is linked to D-Glucose 6-phosphate (relation type not given).
The complex of manZ/FEE42_07010 [manZ] + FEE42_07015 [manY]/FEE42_12440 [manY] + FEE42_07025 [manXa] is linked to D-Mannose 6-phosphate (relation type not given).
FEE42_05580 [nagE] is linked to N-Acetyl-D-glucosamine 6-phosphate (relation type not given).
FEE42_12355 [crr] is linked to Maltose 6'-phosphate/D-Glucose 6-phosphate (relation type not given).
FEE42_04840 [scrA] is linked to Sucrose 6-phosphate (relation type not given).
FEE42_12355 [crr] is linked to Arbutin 6-phosphate/Salicin 6-phosphate/6-Phospho-beta-D-glucosyl-(1,4)-D-glucose (relation type not given).
FEE42_12355 [crr] is linked to N-Acetylmuramic acid 6-phosphate (relation type not given).
The complex of treB + FEE42_12355 [crr] is linked to alpha,alpha'-Trehalose 6-phosphate (relation type not given).
The complex of FEE42_03145 [ulaB] + FEE42_03150 [ulaC] is linked to L-Ascorbate 6-phosphate (relation type not given).
ptsI activates ptsH/FEE42_08085 [fruB] by phosphorylation.
ptsH/FEE42_08085 [fruB] activates FEE42_08075 [fruA] by phosphorylation.
D-Glucose is linked to the complex of FEE42_12355 [crr] + FEE42_10030 [ptsG] (relation type not given).
D-Mannose is linked to the complex of manZ/FEE42_07010 [manZ] + FEE42_07015 [manY]/FEE42_12440 [manY] + FEE42_07025 [manXa] (relation type not given).
fruK is linked to beta-D-Fructose 1,6-bisphosphate (relation type not given).
N-Acetyl-D-glucosamine is linked to FEE42_05580 [nagE] (relation type not given).
Maltose/D-Glucose is linked to FEE42_12355 [crr] (relation type not given).
Sucrose is linked to FEE42_04840 [scrA] (relation type not given).
Arbutin/Salicin/Cellobiose is linked to FEE42_12355 [crr] (relation type not given).
Nitrogen is linked to ptsN (relation type not given).
alpha,alpha-Trehalose is linked to the complex of treB + FEE42_12355 [crr] (relation type not given).
N-Acetylmuramate is linked to FEE42_12355 [crr] (relation type not given).
Ascorbate is linked to the complex of FEE42_03145 [ulaB] + FEE42_03150 [ulaC] (relation type not given).

## Genes
ptsI (FEE42_12350): phosphoenolpyruvate-protein phosphotransferase PtsI [K08483; EC 2.7.3.9]
ptsH (FEE42_12345): phosphocarrier protein Hpr [K02784]
FEE42_12355: PTS glucose transporter subunit IIA [K02777; EC 2.7.1.-]
FEE42_10030: PTS glucose transporter subunit IIB [K02779; EC 2.7.1.199]
FEE42_05580: PTS glucose transporter subunit IIBC [K02804; EC 2.7.1.193]
FEE42_02745: PTS transporter subunit IICB [K20108; EC 2.7.1.208]
FEE42_04840: PTS maltose transporter subunit IIBC [K02810; EC 2.7.1.211]
treB (FEE42_11455): PTS trehalose transporter subunit IIBC [K02819; EC 2.7.1.201]
FEE42_07025: PTS beta-glucoside transporter subunit IIA [K02793; EC 2.7.1.191]
FEE42_07015: PTS sugar transporter subunit IIC [K02795]
FEE42_12440: PTS mannose/fructose/sorbose transporter subunit IIC [K02795]
FEE42_07010: PTS system mannose/fructose/sorbose family transporter subunit IID [K02796]
manZ (FEE42_12435): PTS mannose transporter subunit IID [K02796]
FEE42_03150: PTS ascorbate-specific transporter subunit IIA [K02821; EC 2.7.1.194]
FEE42_03145: PTS ascorbate-specific subunit IIBC [K02822, K03475; EC 2.7.1.194]
FEE42_08085: HPr family phosphocarrier protein [K11183; EC 2.7.1.202]
FEE42_08075: PTS fructose transporter subunit EIIBC [K02770; EC 2.7.1.202]
fruK (FEE42_08080): 1-phosphofructokinase [K00882; EC 2.7.1.56]
ptsN (FEE42_03295): PTS IIA-like nitrogen regulatory protein PtsN [K02806; EC 2.7.1.-]
